# Pyruvate metabolism - Thiothrix unzii
KEGG pathway tun00620
Organism: Thiothrix unzii (Prokaryotes > Bacteria > other Gammaproteobacteria > Thiothrix)
Derived from the reference map by orthology, which does not show that the pathway is active here.
Class: Metabolism > Carbohydrate metabolism

## Pyruvate oxidation, pyruvate => acetyl-CoA (module M00307, complete in this genome)
1) Pyruvate + Thiamin diphosphate => 2-(alpha-Hydroxyethyl)thiamine diphosphate. Pyruvate + Thiamin diphosphate <=> 2-(alpha-Hydroxyethyl)thiamine diphosphate + CO2 (R00014, EC 1.2.4.1). Catalysed by pyruvate dehydrogenase E1 component: aceE (J9260_04480).
2) 2-(alpha-Hydroxyethyl)thiamine diphosphate + Enzyme N6-(lipoyl)lysine <=> [Dihydrolipoyllysine-residue acetyltransferase] S-acetyldihydrolipoyllysine + Thiamin diphosphate (R03270, EC 1.2.4.1). Catalysed by pyruvate dehydrogenase E1 component: aceE.
3) [Dihydrolipoyllysine-residue acetyltransferase] S-acetyldihydrolipoyllysine <=> Acetyl-CoA + Enzyme N6-(dihydrolipoyl)lysine. Acetyl-CoA + Enzyme N6-(dihydrolipoyl)lysine <=> CoA + [Dihydrolipoyllysine-residue acetyltransferase] S-acetyldihydrolipoyllysine (R02569, EC 2.3.1.12). Catalysed by pyruvate dehydrogenase E2 component (dihydrolipoyllysine-residue acetyltransferase): aceF (J9260_04475).
* Alternative to steps 1-3: Pyruvate => Acetyl-CoA. Pyruvate + CoA + NAD+ <=> Acetyl-CoA + CO2 + NADH + H+ (R00209, EC 1.2.1.104). Catalysed by pyruvate dehydrogenase E1 component: aceE; dihydrolipoyl dehydrogenase: lpdA (J9260_03885), lpdA (J9260_04470); pyruvate dehydrogenase E2 component (dihydrolipoyllysine-residue acetyltransferase): aceF. Alternatively: 2 Reduced ferredoxin + Acetyl-CoA + CO2 + 2 H+ <=> 2 Oxidized ferredoxin + Pyruvate + CoA (R01196, EC 1.2.7.1). Catalysed by pyruvate-ferredoxin/flavodoxin oxidoreductase: J9260_00510. Alternatively: Pyruvate + CoA + Oxidized flavodoxin <=> Acetyl-CoA + CO2 + Reduced flavodoxin (R10866, EC 1.2.8.1). Catalysed by pyruvate-ferredoxin/flavodoxin oxidoreductase: J9260_00510.
4) Enzyme N6-(dihydrolipoyl)lysine <=> Enzyme N6-(lipoyl)lysine. Enzyme N6-(dihydrolipoyl)lysine + NAD+ <=> Enzyme N6-(lipoyl)lysine + NADH + H+ (R07618, EC 1.8.1.4). Catalysed by dihydrolipoyl dehydrogenase: lpdA.

## Phosphate acetyltransferase-acetate kinase pathway, acetyl-CoA => acetate (module M00579, complete in this genome)
1) Acetyl-CoA <=> Acetyl phosphate. Acetyl-CoA + Orthophosphate <=> CoA + Acetyl phosphate (R00230, EC 2.3.1.8). Catalysed by phosphate acetyltransferase: pta (J9260_10250).
2) Acetyl phosphate <=> Acetate. ATP + Acetate <=> ADP + Acetyl phosphate (R00315, EC 2.7.2.1). Catalysed by acetate kinase: J9260_10245.

## C4-dicarboxylic acid cycle, NADP - malic enzyme type (module M00172, partly present)
1) Phosphoenolpyruvate => Oxaloacetate. Orthophosphate + Oxaloacetate <=> H2O + Phosphoenolpyruvate + CO2 (R00345, EC 4.1.1.31). Catalysed by phosphoenolpyruvate carboxylase: ppc (J9260_12740).
2) Oxaloacetate <=> (S)-Malate. Reaction R00343. No gene is listed for this step.
3) (S)-Malate <=> Pyruvate + CO2. (S)-Malate + NADP+ <=> Pyruvate + CO2 + NADPH + H+ (R00216, EC 1.1.1.40). Catalysed by malate dehydrogenase (oxaloacetate-decarboxylating)(NADP+): J9260_15800, J9260_16095.
4) Pyruvate <=> Phosphoenolpyruvate. Reaction R00206. No gene is listed for this step.

## Further reactions
* Pyruvate <=> Phosphoenolpyruvate. ATP + Pyruvate + H2O <=> AMP + Phosphoenolpyruvate + Orthophosphate (R00199, EC 2.7.9.2). Catalysed by pyruvate, water dikinase: ppsA (J9260_04110).
* Phosphoenolpyruvate => Pyruvate. ATP + Pyruvate <=> ADP + Phosphoenolpyruvate (R00200, EC 2.7.1.40). Catalysed by pyruvate kinase: J9260_04050, pyk (J9260_16460).
* Acetate <=> Acetyl adenylate. ATP + Acetate <=> Diphosphate + Acetyl adenylate (R00316, EC 6.2.1.1). Catalysed by acetyl-CoA synthetase: acs (J9260_17590).
* Acetyl adenylate <=> Acetyl-CoA. Acetyl adenylate + CoA <=> AMP + Acetyl-CoA (R00236, EC 6.2.1.1). Catalysed by acetyl-CoA synthetase: acs.
* Acetyl-CoA => Acetoacetyl-CoA. 2 Acetyl-CoA <=> CoA + Acetoacetyl-CoA (R00238, EC 2.3.1.9). Catalysed by acetyl-CoA C-acetyltransferase: J9260_11010.
* Acetyl-CoA => (R)-2-Hydroxybutane-1,2,4-tricarboxylate. Acetyl-CoA + H2O + 2-Oxoglutarate <=> (R)-2-Hydroxybutane-1,2,4-tricarboxylate + CoA (R00271, EC 2.3.3.14). Catalysed by homocitrate synthase NifV: nifV (J9260_09745).
* Acetyl-CoA => (S)-Malate. (S)-Malate + CoA <=> Acetyl-CoA + H2O + Glyoxylate (R00472, EC 2.3.3.9). Catalysed by malate synthase: J9260_14400.
* Pyruvate => Oxaloacetate. ATP + Pyruvate + HCO3- <=> ADP + Orthophosphate + Oxaloacetate (R00344, EC 6.4.1.1). Catalysed by pyruvate carboxylase: J9260_05255.
* Acetyl-CoA => Malonyl-CoA. ATP + Acetyl-CoA + HCO3- <=> ADP + Orthophosphate + Malonyl-CoA (R00742, EC 6.4.1.2). Catalysed by acetyl-CoA carboxylase, biotin carboxylase subunit: accC (J9260_05420); acetyl-CoA carboxylase carboxyl transferase subunit alpha: J9260_07315; acetyl-CoA carboxylase carboxyl transferase subunit beta: J9260_12995; acetyl-CoA carboxylase biotin carboxyl carrier protein: J9260_05425.
* Acetyl-CoA => alpha-Isopropylmalate. alpha-Isopropylmalate + CoA <=> Acetyl-CoA + 3-Methyl-2-oxobutanoic acid + H2O (R01213, EC 2.3.3.13). Catalysed by 2-isopropylmalate synthase: J9260_06770.
* Pyruvate <=> (R)-Lactate. (R)-Lactate + Quinone <=> Pyruvate + Hydroquinone (R11591, EC 1.1.5.12). Catalysed by D-lactate dehydrogenase (quinone): dld (J9260_00580).
* (R)-Lactate <=> Pyruvate. (R)-Lactate + NAD+ <=> Pyruvate + NADH + H+ (R00704, EC 1.1.1.28). Catalysed by D-lactate dehydrogenase (quinone): dld.
* Oxaloacetate <=> Phosphoenolpyruvate. ATP + Oxaloacetate <=> ADP + Phosphoenolpyruvate + CO2 (R00341, EC 4.1.1.49). Catalysed by phosphoenolpyruvate carboxykinase (ATP): pckA (J9260_04345).
* Phosphoenolpyruvate => Pyruvate. Nucleoside triphosphate + Pyruvate <=> NDP + Phosphoenolpyruvate (R02320, EC 2.7.1.40). Catalysed by pyruvate kinase: J9260_04050, pyk.
* Oxaloacetate <=> Phosphoenolpyruvate. Diphosphate + Oxaloacetate <=> Orthophosphate + Phosphoenolpyruvate + CO2 (R00346, EC 4.1.1.38). Catalysed by phosphoenolpyruvate carboxykinase (diphosphate): J9260_09965.
* (S)-Malate <=> Fumarate. (S)-Malate <=> Fumarate + H2O (R01082, EC 4.2.1.2). Catalysed by fumarate hydratase, class I: J9260_08450.
* (S)-Malate <=> Oxaloacetate. (S)-Malate + FAD <=> Oxaloacetate + FADH2 (R01257, EC 1.1.5.4). Catalysed by malate dehydrogenase (quinone): mqo (J9260_12415).
* Acetaldehyde <=> Acetate. Acetaldehyde + NADP+ + H2O <=> Acetate + NADPH + H+ (R00711, EC 1.2.1.-). Catalysed by aldehyde dehydrogenase: J9260_15115.
* Ethanol <=> Acetaldehyde. Ethanol + NAD+ <=> Acetaldehyde + NADH + H+ (R00754, EC 1.1.1.1). Catalysed by S-(hydroxymethyl)glutathione dehydrogenase / alcohol dehydrogenase: J9260_16640.
* (R)-S-Lactoylglutathione => (R)-Lactate. (R)-S-Lactoylglutathione + H2O <=> Glutathione + (R)-Lactate (R01736, EC 3.1.2.6). Catalysed by hydroxyacylglutathione hydrolase: J9260_09100, J9260_16105, gloB (J9260_17790).
* (R)-S-Lactoylglutathione <=> Methylglyoxal. (R)-S-Lactoylglutathione <=> Glutathione + Methylglyoxal (R02530, EC 4.4.1.5). Catalysed by lactoylglutathione lyase: gloA (J9260_01135).

## Compounds on the reference map, across all species
Pyruvate; Acetyl-CoA; Acetate; Oxaloacetate; Succinate; Formate; Thiamin diphosphate; Phosphoenolpyruvate; Malonyl-CoA; Acetaldehyde; Fumarate; (S)-Malate; (S)-Lactate; Acetyl phosphate; (R)-Lactate; Acetoacetyl-CoA; (S)-Lactaldehyde; Ethanol; Methylglyoxal; (R)-Lactaldehyde; (R)-2-Hydroxybutane-1,2,4-tricarboxylate; (R)-2-Ethylmalate; alpha-Isopropylmalate; Acetylenedicarboxylate; (R)-S-Lactoylglutathione; 2-Hydroxyethylenedicarboxylate; 2-(alpha-Hydroxyethyl)thiamine diphosphate; Acetyl adenylate; 2-Propylmalate; Enzyme N6-(lipoyl)lysine; Enzyme N6-(dihydrolipoyl)lysine; [Dihydrolipoyllysine-residue acetyltransferase] S-acetyldihydrolipoyllysine

## Modules complete in this genome
* Phosphate acetyltransferase-acetate kinase pathway, acetyl-CoA => acetate (M00579)
* Pyruvate oxidation, pyruvate => acetyl-CoA (M00307)

## Related pathways
* Glycolysis / Gluconeogenesis; Citrate cycle (TCA cycle); Fatty acid biosynthesis; Alanine, aspartate and glutamate metabolism; Glycine, serine and threonine metabolism; Valine, leucine and isoleucine biosynthesis; Lysine biosynthesis; Glyoxylate and dicarboxylate metabolism; Propanoate metabolism; Butanoate metabolism; Nicotinate and nicotinamide metabolism
